UMP biosynthesis via salvage pathway in Mycobacterium lehmannii

Class: Pyrimidine metabolism. Proteins placed by automatic annotation (unreviewed entries).

Sub-pathway: UMP from uracil
Step 1 of 1: uracil phosphoribosyltransferase (EC 2.4.2.9). Genes: upp (AU192_13425, A0A101AD88)
  UMP + diphosphate = 5-phospho-alpha-D-ribose 1-diphosphate + uracil [RHEA:13017]
